L-phenylalanine biosynthesis in Pedobacter paludis

Class: Amino-acid biosynthesis. Proteins placed by automatic annotation (unreviewed entries).

Sub-pathway: phenylpyruvate from prephenate
Step 1 of 1: prephenate dehydratase (EC 4.2.1.51). Genes: DF947_19720 (A0A317ETB6)
  prephenate + H(+) = 3-phenylpyruvate + CO2 + H2O [RHEA:21648]
